Vancomycin resistance - Pseudaeromonas aegiceratis
KEGG pathway pagi01502
Organism: Pseudaeromonas aegiceratis (Prokaryotes > Bacteria > other Gammaproteobacteria > Pseudaeromonas)
Genes are placed on KEGG's reference pathway by orthology. The organism may not use every step.
Class: Human Diseases > Drug resistance: antimicrobial

Vancomycin (VCM) is a glycopeptide antibiotic agent that inhibits the synthesis of peptidolgycan in the production of bacterial cell walls. It is active in most Gram-positive bacteria and acts by binding to the D-Ala-D-Ala C-terminus of pentapeptide, thus blocking the addition of subunits to the peptidoglycan backbone. The resistance to VCM was first described among enterococci in the late 1980s in Europe. Subsequently, vancomycin-resistant enteococci (VRE) have been observed in many countries. The genes encoding resistance are carried on plasmids that can tranfer themselves from cell to cell and on tranponsons that can jump from plamids to the chromosome. Up to now, at least six resistance operon types are characterized, namely VanA, VanB, VanC, VanD, VanE and VanG. The VanA and VanB operons are detected on plasmids or in the chromosome, whereas the rest are found in the chromosome. In addition, Streptomyces, which is non-pathogenic, non-glycopeptide-producing actinomycete, also shows high-level resistance to VCM. In Streptomyces, novel genes (vanK and vanJ) are characterized with no counterparts found in the resistance clusters of pathogenic bacteria. The expression of vancomycin resistance pathway is induced by the VanS-VanR two component system, and D-Ala-D-Lac or D-Ala-D-Ser dipsipeptides are formed in place of D-Ala-D-Ala dipeptide. Thus, VCM cannot bind to pentadepsipeptide[D-Lac] or pentadepsipeptide[D-Ser]. The D-Ala-D-Lac variation shows high levels of resistance to VCM, especially in VanA type, wheras the D-Ala-D-Ser variation shows low levels of resistance. The modified pepidoglycan can interact with cross-linking enzymes (PBPs), thus cell wall is successfully formed.

Genes:
ddpX (ABHF91_12710): (GenBank) D-alanyl-D-alanine dipeptidase [K08641; EC 3.4.13.22]
ABHF91_16470: D-alanine--D-alanine ligase [K01921; EC 6.3.2.4]
alr (ABHF91_12765): (GenBank) alanine racemase [K01775; EC 5.1.1.1]
alr (ABHF91_13860): (GenBank) alanine racemase [K01775; EC 5.1.1.1]
murF (ABHF91_15380): (GenBank) UDP-N-acetylmuramoyl-tripeptide--D-alanyl-D-alanine ligase [K01929; EC 6.3.2.10]
mraY (ABHF91_15375): (GenBank) phospho-N-acetylmuramoyl-pentapeptide-transferase [K01000; EC 2.7.8.13]
murG (ABHF91_15360): (GenBank) undecaprenyldiphospho-muramoylpentapeptide beta-N-acetylglucosaminyltransferase [K02563; EC 2.4.1.227]
